Bud23
Organism: Mus musculus (translated from human by orthology)
Identifier: Q9CY21
Protein name: 18S rRNA (guanine-N(7))-methyltransferase

Regulation collected from pathway and interaction resources:
1. Binding partners, no direction known: Trmt112 [HINT, HuRI, IntAct; PMID 25851604, 29875412, 33961781, 34948388, 36321656, 32296183]